MapMan bin: Chromatin organisation > nucleosome remodeling > INO80 chromatin remodeling complex > ATPase component Ino80
Species: Panicum hallii
Database: MapMan bin assignment (PLAZA 5.0)
Identifier: 12.4.3.1
Parent bin: Chromatin organisation > nucleosome remodeling > INO80 chromatin remodeling complex

Genes assigned to this bin (1):
- Pahal.9G464500
